Organism: Corallococcus interemptor. Proteins placed by automatic annotation (unreviewed entries).

Sub-pathway: S-adenosyl-L-methionine from L-methionine
Step 1 of 1: methionine adenosyltransferase (EC 2.5.1.6). Genes: metK (D7X96_33285, A0A3A8PZS6)
  L-methionine + ATP + H2O = S-adenosyl-L-methionine + phosphate + diphosphate [RHEA:21080]

Pathway: S-adenosyl-L-methionine biosynthesis (amino-acid biosynthesis) in Corallococcus interemptor.
